AGORA2 Bacteroides uniformis ERR2221281: Pentose and glucuronate interconversions
Organism: Bacteroides uniformis ERR2221281
11 reactions and 11 genes.

- D-ribulose 5-phosphate(2-) <=> D-Arabinose 5-phosphate in the cytosol. arabinose-5-phosphate isomerase (EC 5.3.1.13), encoded by ERR2221281.contigs.RAST.CDS.1006.
- D-Altronate => 2-Dehydro-3-deoxy-D-gluconate + H2O in the cytosol. altronate hydrolase (EC 4.2.1.7), encoded by ERR2221281.contigs.RAST.CDS.976.
- 2-Dehydro-3-deoxy-D-gluconate + ATP => 2-Dehydro-3-deoxy-D-gluconate 6-phosphate + ADP + H+ in the cytosol. 2-dehydro-3-deoxygluconokinase (EC 2.7.1.178, 2.7.1.45), encoded by ERR2221281.contigs.RAST.CDS.974.
- L-arabinose <=> L-Ribulose in the cytosol. L-arabinose isomerase (EC 5.3.1.4), encoded by ERR2221281.contigs.RAST.CDS.2608.
- D-glucuronate <=> D-Fructuronate in the cytosol. glucuronate isomerase (D-glucuronate) (EC 5.3.1.12), encoded by ERR2221281.contigs.RAST.CDS.858.
- D-Mannonate + NAD+ <=> D-Fructuronate + H+ + NADH in the cytosol. Mannonate oxidoreductase (EC 1.1.1.57), encoded by ERR2221281.contigs.RAST.CDS.1016.
- D-Galacturonate <=> D-Tagaturonate in the cytosol. glucuronate isomerase (D-galacturonate) (EC 5.3.1.12), encoded by ERR2221281.contigs.RAST.CDS.858.
- D-Altronate + NAD+ <=> H+ + NADH + D-Tagaturonate in the cytosol. tagaturonate reductase (EC 1.1.1.58), encoded by ERR2221281.contigs.RAST.CDS.856.
- D-Mannonate => 2-Dehydro-3-deoxy-D-gluconate + H2O in the cytosol. D-mannonate hydrolyase (EC 4.2.1.8), encoded by ERR2221281.contigs.RAST.CDS.1015 or ERR2221281.contigs.RAST.CDS.734.
- L-Ribulose 5-phosphate <=> D-xylulose 5-phosphate(2-) in the cytosol. L-ribulose-phosphate 4-epimerase (EC 5.1.3.4), encoded by ERR2221281.contigs.RAST.CDS.2609.
- aldehydo-D-xylose <=> D-xylulose in the cytosol. xylose isomerase (EC 5.3.1.5), encoded by ERR2221281.contigs.RAST.CDS.889.